Organism: Punica granatum
Source: MapMan bin assignment (PLAZA 5.0)

Genes assigned to this bin (2):
- PGR109G0001
- PGR044G2225

MapMan bin: Protein biosynthesis > ribosome biogenesis > rRNA biosynthesis > rRNA transcription > rDNA transcriptional regulator (NOF1)
Identifier: 17.1.1.1.2
Parent bin: Protein biosynthesis > ribosome biogenesis > rRNA biosynthesis > rRNA transcription
